A KEGG organism pathway
Organism: Mycolicibacterium monacense (Prokaryotes > Bacteria > Actinomycetota > Mycolicibacterium)
Genes are placed on KEGG's reference pathway by orthology. The organism may not use every step.

## Reaction sequence 1
1. Ammonia => L-Glutamine. ATP + L-Glutamate + Ammonia <=> ADP + Orthophosphate + L-Glutamine (R00253, EC 6.3.1.2). Catalysed by glutamine synthetase: EWR22_02720, EWR22_04600, EWR22_10445, EWR22_14625, glnA (EWR22_17175), glnA (EWR22_17220), glnT (EWR22_26425), glnT (EWR22_28730).
2. L-Glutamine => Carbamoyl phosphate. 2 ATP + L-Glutamine + HCO3- + H2O <=> 2 ADP + Orthophosphate + L-Glutamate + Carbamoyl phosphate (R00575, EC 6.3.5.5). Catalysed by carbamoyl-phosphate synthase large subunit: carB (EWR22_12055); carbamoyl-phosphate synthase small subunit: carA (EWR22_12050).
3. Carbamoyl phosphate => L-Citrulline. Carbamoyl phosphate + L-Ornithine <=> Orthophosphate + L-Citrulline (R01398, EC 2.1.3.3). Catalysed by ornithine carbamoyltransferase: argF (EWR22_15640).
4. L-Citrulline => N-(L-Arginino)succinate. ATP + L-Citrulline + L-Aspartate <=> AMP + Diphosphate + N-(L-Arginino)succinate (R01954, EC 6.3.4.5). Catalysed by argininosuccinate synthase: EWR22_15630.
5. N-(L-Arginino)succinate => L-Arginine. N-(L-Arginino)succinate <=> Fumarate + L-Arginine (R01086, EC 4.3.2.1). Catalysed by argininosuccinate lyase: argH (EWR22_15625).
6. L-Arginine => CO2 + Ammonia. L-Arginine + 2 H2O <=> L-Ornithine + CO2 + 2 Ammonia (R13308, EC 3.5.3.27). Catalysed by arginine dihydrolase: EWR22_05350.

## Reaction sequence 2
1. L-Glutamate => N-Acetyl-L-glutamate. Acetyl-CoA + L-Glutamate <=> CoA + N-Acetyl-L-glutamate (R00259, EC 2.3.1.1). Catalysed by amino-acid N-acetyltransferase: EWR22_10790; glutamate N-acetyltransferase / amino-acid N-acetyltransferase: argJ (EWR22_15655); N-acetylglutamate synthase: EWR22_03005.
2. N-Acetyl-L-glutamate => N-Acetyl-L-glutamate 5-phosphate. ATP + N-Acetyl-L-glutamate <=> ADP + N-Acetyl-L-glutamate 5-phosphate (R02649, EC 2.7.2.8). Catalysed by acetylglutamate kinase: argB (EWR22_15650).
3. N-Acetyl-L-glutamate 5-phosphate => N-Acetyl-L-glutamate 5-semialdehyde. N-Acetyl-L-glutamate 5-semialdehyde + Orthophosphate + NADP+ <=> N-Acetyl-L-glutamate 5-phosphate + NADPH + H+ (R03443, EC 1.2.1.38). Catalysed by N-acetyl-gamma-glutamyl-phosphate reductase: EWR22_15660.
4. N-Acetyl-L-glutamate 5-semialdehyde => N-Acetylornithine. N-Acetylornithine + 2-Oxoglutarate <=> N-Acetyl-L-glutamate 5-semialdehyde + L-Glutamate (R02283, EC 2.6.1.11). Catalysed by acetylornithine/N-succinyldiaminopimelate aminotransferase: EWR22_15645.
5. N-Acetylornithine <=> L-Ornithine. N-Acetylornithine + L-Glutamate <=> L-Ornithine + N-Acetyl-L-glutamate (R02282, EC 2.3.1.35). Catalysed by glutamate N-acetyltransferase / amino-acid N-acetyltransferase: argJ.

## Further reactions
* L-Glutamate <=> Ammonia. L-Glutamate + NAD+ + H2O <=> 2-Oxoglutarate + Ammonia + NADH + H+ (R00243, EC 1.4.1.2). Catalysed by glutamate dehydrogenase: EWR22_18650.
* L-Glutamate <=> Ammonia. L-Glutamate + NADP+ + H2O <=> 2-Oxoglutarate + Ammonia + NADPH + H+ (R00248, EC 1.4.1.4). Catalysed by glutamate dehydrogenase (NADP+): EWR22_23025.
* L-Arginine <=> L-Citrulline. L-Arginine + H2O <=> L-Citrulline + Ammonia (R00552, EC 3.5.3.6). Catalysed by arginine deiminase: arcA (EWR22_23070).
* L-Glutamine => Ammonia. L-Glutamine + H2O <=> L-Glutamate + Ammonia (R00256, EC 3.5.1.2, 6.3.5.5). Catalysed by carbamoyl-phosphate synthase large subunit: carB; carbamoyl-phosphate synthase small subunit: carA; phosphoribosylformylglycinamidine synthase subunit PurQ / glutaminase: purQ (EWR22_24650).
* Urea <=> Urea-1-carboxylate. ATP + Urea + HCO3- <=> ADP + Orthophosphate + Urea-1-carboxylate (R00774, EC 6.3.4.6). Catalysed by urea/guanidine carboxylase: uca (EWR22_09345).
* Urea-1-carboxylate => CO2. Urea-1-carboxylate + H2O <=> 2 CO2 + 2 Ammonia (R00005, EC 3.5.1.54). Catalysed by allophanate hydrolase: atzF (EWR22_09350).
* Urea => Ammonia + HCO3-. Urea + 2 H2O <=> HCO3- + 2 Ammonia (R13420, EC 3.5.1.5). Catalysed by urease subunit alpha: EWR22_14880; urease subunit beta: EWR22_14885; urease subunit gamma: EWR22_14890.
* 2-Oxoglutarate => L-Glutamate. L-Alanine + 2-Oxoglutarate <=> Pyruvate + L-Glutamate (R00258, EC 2.6.1.2). Catalysed by alanine-synthesizing transaminase: EWR22_02370.

## Compounds on the reference map, across all species
CO2; Ammonia; L-Glutamate; 2-Oxoglutarate; L-Aspartate; L-Arginine; L-Glutamine; L-Ornithine; Urea; Fumarate; Carbamoyl phosphate; L-Citrulline; N-Acetylornithine; N-Acetyl-L-glutamate; Urea-1-carboxylate; N-Acetyl-L-glutamate 5-semialdehyde; N-(L-Arginino)succinate; N-Acetyl-L-glutamate 5-phosphate; N-Acetyl-L-citrulline; LysW-L-glutamate; LysW-L-glutamyl 5-phosphate; LysW-L-glutamate 5-semialdehyde; LysW-L-ornithine

The pathway described above: Arginine biosynthesis - Mycolicibacterium monacense
KEGG pathway mmon00220
Class: Metabolism > Amino acid metabolism

## Modules complete in this genome
* Ornithine biosynthesis, glutamate => ornithine (M00028)
* Arginine biosynthesis, ornithine => arginine (M00844)
* Ornithine-ammonia cycle (M00978)

## Related pathways
* Citrate cycle (TCA cycle); Pyrimidine metabolism; Alanine, aspartate and glutamate metabolism; Arginine and proline metabolism; D-Amino acid metabolism; Nitrogen metabolism
